4-aminobutanoate degradation in Vigna angularis var. angularis

Class: Amino-acid degradation. Proteins placed by automatic annotation (unreviewed entries).

Member: succinate-semialdehyde dehydrogenase (NAD(+)) (EC 1.2.1.24); succinate-semialdehyde dehydrogenase [NAD(P)(+)] (EC 1.2.1.16). Genes: Vigan.07G204000 (VIGAN_07204000, A0A0S3SJZ3)
  succinate semialdehyde + NAD(+) + H2O = succinate + NADH + 2 H(+) [RHEA:13217]
